One subsystem of 16bestgem Dictyota dichotoma MALE, a genome-scale metabolic model of Dictyota dichotoma: 3 reactions and 21 genes.

1. RXN0-1132
   a [pyruvate dehydrogenase E2 protein] N6-dihydrolipoyl-L-lysine + NAD+ => a [pyruvate dehydrogenase E2 protein] N6-lipoyl-L-lysine + NADH + H+  (cytosol)
   Genes: (D_dichotoma_M_contig1621_4349_1) or (D_dichotoma_M_contig111_951_1) or (D_dichotoma_M_contig251_8620_1) or (D_dichotoma_M_contig136_2695_1)

2. RXN0-1134
   pyruvate + a [pyruvate dehydrogenase E2 protein] N6-lipoyl-L-lysine + H+ => a [pyruvate dehydrogenase E2 protein] N6-S-acetyldihydrolipoyl-L-lysine + CO2  (cytosol)
   Genes: (D_dichotoma_M_contig100_90_1) or (D_dichotoma_M_contig4639_14572_1) or (D_dichotoma_M_contig2476_8499_1) or (D_dichotoma_M_contig1397_2932_1) or (D_dichotoma_M_contig1621_4349_1) or (D_dichotoma_M_contig2238_7478_1) or (D_dichotoma_M_contig2550_8779_1 and D_dichotoma_M_contig4639_14572_1) or (D_dichotoma_M_contig1705_4805_1)

3. Dihydrolipoamide S-acetyltransferase
   coenzyme A + a [pyruvate dehydrogenase E2 protein] N6-S-acetyldihydrolipoyl-L-lysine => acetyl-CoA + a [pyruvate dehydrogenase E2 protein] N6-dihydrolipoyl-L-lysine  (cytosol)
   Genes: (D_dichotoma_M_contig1936_5958_1) or (D_dichotoma_M_contig2078_6746_1) or (D_dichotoma_M_contig531_15860_1) or (D_dichotoma_M_contig1665_4590_1) or (D_dichotoma_M_contig1657_4541_1) or (D_dichotoma_M_contig526_15758_1) or (D_dichotoma_M_contig2291_7724_1) or (D_dichotoma_M_contig1705_4805_1) or (D_dichotoma_M_contig1729_4926_1) or (D_dichotoma_M_contig451_14321_1) or (D_dichotoma_M_contig41_13415_1)

Subsystem: pyruvate decarboxylation to acetyl CoA